A KEGG organism pathway
Organism: Streptococcus pasteurianus (Prokaryotes > Bacteria > Bacilli > Streptococcus)
Derived from the reference map by orthology, which does not show that the pathway is active here.

Genes
  ddl (SGPB_0527): D-alanine-D-alanine ligase [K01921; EC 6.3.2.4]
  alr (SGPB_1716): alanine racemase [K01775; EC 5.1.1.1]
  murF (SGPB_0529): UDP-N-acetylmuramoylalanyl-D-glutamyl-2,6-diaminopimelate--D-alanyl-D-alanine ligase [K01929; EC 6.3.2.10]
  mraY (SGPB_0369): phospho-N-acetylmuramoyl-pentapeptide-transferase [K01000; EC 2.7.8.13]
  murG (SGPB_0473): UDP-N-acetylglucosamine--N-acetylmuramyl-(pentapeptide) pyrophosphoryl-undecaprenol N-acetylglucosamine transferase [K02563; EC 2.4.1.227]
  vanY (SGPB_0233): D-alanyl-D-alanine carboxypeptidase [K07260; EC 3.4.17.14]

The pathway described above: Vancomycin resistance - Streptococcus pasteurianus
KEGG pathway stb01502
Class: Human Diseases > Drug resistance: antimicrobial
